NADH dehydrogenase in Candidatus Eisenbacteria bacterium

Genome GCA_020349905.1 (Other_Bacteria); 14 of 15 orthologous groups present.

- NuoB, NADH:ubiquinone oxidoreductase 20 kD subunit (chain B) or related Fe-S oxidoreductase (COG0377; EC 7.1.1.2): JSW03_00640 (UCF78817.1, 162 aa), JSW03_05935 (UCF79847.1, 184 aa)
- NuoD, NADH:ubiquinone oxidoreductase 49 kD subunit (chain D) (COG0649; EC 7.1.1.2): JSW03_00630 (UCF79780.1, 355 aa), JSW03_05945 (UCF77659.1, 113 aa)
- NuoK, NADH:ubiquinone oxidoreductase subunit 11 or 4L (chain K) (COG0713; EC 7.1.1.2): JSW03_00610 (UCF79778.1, 101 aa), JSW03_09850 (UCF78384.1, 101 aa)
- NuoA, NADH:ubiquinone oxidoreductase subunit 3 (chain A) (COG0838; EC 7.1.1.2): JSW03_00645 (UCF78818.1, 119 aa), JSW03_05930 (UCF77658.1, 119 aa)
- NuoJ, NADH:ubiquinone oxidoreductase subunit 6 (chain J) (COG0839; EC 7.1.1.2): JSW03_00615 (UCF78814.1, 171 aa), JSW03_09855 (UCF78385.1, 168 aa)
- NuoC, NADH:ubiquinone oxidoreductase 27 kD subunit (chain C) (COG0852; EC 7.1.1.2): JSW03_00635 (UCF78816.1, 166 aa), JSW03_05940 (UCF79848.1, 142 aa)
- NuoH, NADH:ubiquinone oxidoreductase subunit 1 (chain H) (COG1005; EC 7.1.1.2): JSW03_00625 (UCF79779.1, 325 aa), JSW03_09865 (UCF78387.1, 327 aa)
- NuoN, NADH:ubiquinone oxidoreductase subunit 2 (chain N) (COG1007; EC 7.1.1.2): JSW03_03860 (UCF79393.1, 485 aa), JSW03_09835 (UCF78381.1, 488 aa)
- NuoM, NADH:ubiquinone oxidoreductase subunit 4 (chain M) (COG1008; EC 7.1.1.2): JSW03_00595 (UCF78812.1, 491 aa), JSW03_03855 (UCF79392.1, 70 aa), JSW03_09840 (UCF78382.1, 562 aa)
- NuoL, Membrane H+-translocase/NADH:ubiquinone oxidoreductase subunit 5 (chain L)/Multisubunit Na+/H+ antiporter, MnhA subunit (COG1009; EC 7.1.1.2): JSW03_00600 (UCF79777.1, 640 aa), JSW03_09845 (UCF78383.1, 639 aa)
- NuoG, NADH dehydrogenase/NADH:ubiquinone oxidoreductase 75 kD subunit (chain G) (COG1034; EC 7.1.1.2): JSW03_00440 (UCF78782.1, 586 aa), JSW03_07775 (UCF78005.1, 225 aa), JSW03_09295 (UCF78285.1, 235 aa)
- NuoI, Formate hydrogenlyase subunit 6/NADH:ubiquinone oxidoreductase 23 kD subunit (chain I) (COG1143; EC 7.1.1.2): JSW03_00620 (UCF78815.1, 159 aa), JSW03_01090 (UCF78903.1, 374 aa), JSW03_01185 (UCF78917.1, 93 aa), JSW03_09860 (UCF78386.1, 152 aa)
- NuoF, NADH:ubiquinone oxidoreductase, NADH-binding 51 kD subunit (chain F) (COG1894; EC 7.1.1.2): JSW03_00435 (UCF78781.1, 608 aa), JSW03_02515 (UCF79809.1, 598 aa), JSW03_07780 (UCF78006.1, 1057 aa), JSW03_09875 (UCF78389.1, 432 aa)
- NuoE, NADH:ubiquinone oxidoreductase 24 kD subunit (chain E) (COG1905; EC 7.1.1.2): JSW03_00425 (UCF78779.1, 151 aa), JSW03_02520 (UCF79147.1, 155 aa), JSW03_07785 (UCF78007.1, 282 aa), JSW03_09880 (UCF78390.1, 178 aa)
Not found in this genome: NDUFA12 (COG3761)
